Organism: Pseudoprevotella muciniphila E39, genome GCF_003265305.2 (Bacteroidota); 9 of 10 orthologous groups of one pathway present.

- PyrB, Asparta (COG0540; Hte carbamoyltransferase, catalytic subunit): C7Y71_RS10765 (WP_111898859.1, 315 aa)
- AllB, Dihydroorotase (COG0044; EC 3.5.2.3): C7Y71_RS11435 (WP_111899088.1, 444 aa)
  (S)-dihydroorotate + H2O = N-carbamoyl-L-aspartate + H(+)
- PyrD, Dihydroorotate dehydrogenase (COG0167; EC 1.3.5.2): C7Y71_RS00230 (WP_111899304.1, 302 aa), C7Y71_RS03495 (WP_111898542.1, 482 aa)
  (S)-dihydroorotate + a quinone = orotate + a quinol
- PyrE, Orotate phosphoribosyltransferase (COG0461; EC 2.4.2.10): C7Y71_RS05635 (WP_193215992.1, 213 aa)
  orotidine 5'-phosphate + diphosphate = orotate + 5-phospho-alpha-D-ribose 1-diphosphate
- PyrF, Orotidine-5'-phosphate decarboxylase (COG0284; EC 4.1.1.23): C7Y71_RS01465 (WP_111897828.1, 275 aa)
  orotidine 5'-phosphate + H(+) = UMP + CO2
- Adk, Adenylate kinase (COG0563; EC 2.7.4.3): C7Y71_RS00480 (WP_111898690.1, 189 aa)
  AMP + ATP = 2 ADP
- PyrH, Uridylate kinase (COG0528; EC 2.7.4.22): C7Y71_RS11330 (WP_111899069.1, 236 aa)
  UMP + ATP = UDP + ADP
- Ndk, Nucleoside diphosphate kinase (COG0105; EC 2.7.4.6): C7Y71_RS00280 (WP_111899313.1, 155 aa)
  (1) a ribonucleoside 5'-diphosphate + ATP = a ribonucleoside 5'-triphosphate + ADP. (2) a 2'-deoxyribonucleoside 5'-diphosphate + ATP = a 2'-deoxyribonucleoside 5'-triphosphate + ADP
- PyrG, CTP synthase (UTP-ammonia lyase) (COG0504; EC 6.3.4.2): C7Y71_RS10535 (WP_111897657.1, 533 aa)
  UTP + L-glutamine + ATP + H2O = CTP + L-glutamate + ADP + phosphate + 2 H(+)
Not found in this genome: PyrC (COG0418)

Pathway or system: Pyrimidine biosynthesis.
